A KEGG organism pathway
Organism: Yersinia similis (Prokaryotes > Bacteria > Enterobacteria > Yersinia)
Projected from a reference pathway through KEGG orthologs, so not all of it need apply to this organism.

Reactions:
* L-Selenocysteine => L-Alanine + Hydrogen selenide. L-Selenocysteine + Reduced acceptor <=> Hydrogen selenide + L-Alanine + Acceptor (R03599, EC 4.4.1.16). Catalysed by cysteine desulfurase / selenocysteine lyase: BF17_20645.
* Hydrogen selenide => Selenophosphoric acid. ATP + Hydrogen selenide + H2O <=> AMP + Selenophosphoric acid + Orthophosphate (R03595, EC 2.7.9.3). Catalysed by selenide, water dikinase: BF17_19495.
* L-Seryl-tRNA(Sec) + Selenophosphoric acid => L-Selenocysteinyl-tRNA(Sec). L-Seryl-tRNA(Sec) + Selenophosphoric acid <=> L-Selenocysteinyl-tRNA(Sec) + Orthophosphate (R08219, EC 2.9.1.1). Catalysed by L-seryl-tRNA(Ser) seleniumtransferase: BF17_07430.
* Selenate => Adenylyl selenate. ATP + Selenate <=> Diphosphate + Adenylyl selenate (R04929, EC 2.7.7.4). Catalysed by sulfate adenylyltransferase subunit 1: cysN (BF17_12135); sulfate adenylyltransferase subunit 2: BF17_12130.
* L-Selenocysteine => L-Selenocystathionine. O-Phosphorylhomoserine + L-Selenocysteine <=> L-Selenocystathionine + Orthophosphate (R04944, EC 2.5.1.48). Catalysed by cystathionine gamma-synthase: BF17_08475.
* L-Selenocystathionine => Selenohomocysteine. L-Selenocystathionine + H2O <=> Selenohomocysteine + Ammonia + Pyruvate (R04941, EC 4.4.1.13). Catalysed by cysteine-S-conjugate beta-lyase: BF17_04105; cysteine-S-conjugate beta-lyase: BF17_20070, BF17_23145.
* Selenohomocysteine => L-Selenomethionine. Selenohomocysteine + 5-Methyltetrahydropteroyltri-L-glutamate <=> L-Selenomethionine + Tetrahydropteroyltri-L-glutamate (R09365, EC 2.1.1.13, 2.1.1.14). Catalysed by 5-methyltetrahydrofolate--homocysteine methyltransferase: metH (BF17_05955); 5-methyltetrahydropteroyltriglutamate--homocysteine methyltransferase: BF17_09290.
* L-Selenomethionine => Selenomethionyl-tRNA(Met). ATP + L-Selenomethionine + tRNA(Met) <=> AMP + Diphosphate + Selenomethionyl-tRNA(Met) (R04773, EC 6.1.1.10). Catalysed by methionyl-tRNA synthetase: metG (BF17_17020).
* L-Selenocysteine => L-Selenocystathionine. O-Succinyl-L-homoserine + L-Selenocysteine <=> L-Selenocystathionine + Succinate (R04946, EC 2.5.1.48). Catalysed by cystathionine gamma-synthase: BF17_08475.
* Selenite => Hydrogen selenide. Hydrogen selenide + 3 NADP+ + 3 H2O <=> Selenite + 3 NADPH + 5 H+ (R03596, EC 1.8.1.9). Catalysed by thioredoxin reductase (NADPH): BF17_16050.
* Methylselenic acid => Methaneselenol. 2 NADPH + 2 H+ + Methylselenic acid <=> 2 NADP+ + 2 H2O + Methaneselenol (R09372, EC 1.8.1.9). Catalysed by thioredoxin reductase (NADPH): BF17_16050.

Name of this pathway: Selenocompound metabolism - Yersinia similis
KEGG pathway ysi00450
Class: Metabolism > Metabolism of other amino acids
